One subsystem of EMBL GEMs Corynebacterium genitalium ATCC 33030, a genome-scale metabolic model of Corynebacterium genitalium ATCC 33030: 7 reactions and 4 genes.
The model file names no subsystems; reactions are grouped by the subsystem or pathway that their identifiers have in BiGG, VMH, KEGG or MetaCyc, so a group may be only a fragment of its pathway.

reaction | equation | compartment | EC | gene rule | PMID
Aldehyde dehydrogenase  formaldehyde  NAD | Formaldehyde + H2O + Nicotinamide adenine dinucleotide => Formate + 2 H+ + Nicotinamide adenine dinucleotide - reduced | cytosol | 1.2.1.46 | WP_005287121.1 | -
FORMCOAL | ATP + Coenzyme A + Formate => AMP + Formyl-CoA + Diphosphate | cytosol | - | - | -
Formyl coa hydrolase | Formyl-CoA + H2O => Coenzyme A + Formate + H+ | cytosol | 3.1.2.10 | WP_005289909.1 | -
BMNMSHS | Mycothiol (reduced) + Bimane => 2 H+ + Bimane conjugated mycothiol (mtb) | cytosol | - | - | -
Cys-1D-myo-inositol 2-deoxy-D-glucopyranoside synthase | ATP + L-Cysteine + 1D-myo-inositol 2-deoxy-D-glucopyranoside => AMP + 2 H+ + Diphosphate + Cys-1D-myo-inositol 2-deoxy-D-glucopyranoside | cytosol | - | WP_005290128.1 | -
MYCTR | Nicotinamide adenine dinucleotide phosphate + 2 Mycothiol (reduced) <=> H+ + Nicotinamide adenine dinucleotide phosphate - reduced + Mycothiol (oxidized - dimer) | cytosol | - | WP_005289703.1 | -
MYCTR2 | Oxidized glutathione + 2 Mycothiol (reduced) <=> 2 Reduced glutathione + Mycothiol (oxidized - dimer) | cytosol | - | WP_005289703.1 | -

Subsystem: Redox Metabolism